Menaquinone biosynthesis in Jeotgalibacillus salarius

Class: Quinol/quinone metabolism. Proteins placed by automatic annotation (unreviewed entries).

Sub-pathway: menaquinol from 1,4-dihydroxy-2-naphthoate
Step 1 of 2: 1,4-dihydroxy-2-naphthoate polyprenyltransferase (EC 2.5.1.74). Genes: menA (E2626_15825, A0A4Y8L9Y7)
  an all-trans-polyprenyl diphosphate + 1,4-dihydroxy-2-naphthoate + H(+) = a 2-demethylmenaquinol + CO2 + diphosphate [RHEA:26478]
Step 2 of 2: demethylmenaquinone methyltransferase (EC 2.1.1.163). Genes: menG (E2626_04555, A0A4Y8LJI3)
  a 2-demethylmenaquinol + S-adenosyl-L-methionine = a menaquinol + S-adenosyl-L-homocysteine + H(+) [RHEA:42640]

Not placed at a step:
Member: o-succinylbenzoate--CoA ligase (EC 6.2.1.26). Genes: menE (E2626_15850, A0A4Y8L9U5)
  2-succinylbenzoate + ATP + CoA = 2-succinylbenzoyl-CoA + AMP + diphosphate [RHEA:17009]
Member: 2-succinyl-5-enolpyruvyl-6-hydroxy-3-cyclohexene-1-carboxylic-acid synthase (EC 2.2.1.9). Genes: menD (E2626_15835, A0A4Y8L6F2)
  isochorismate + 2-oxoglutarate + H(+) = 5-enolpyruvoyl-6-hydroxy-2-succinyl-cyclohex-3-ene-1-carboxylate + CO2 [RHEA:25593]
Member: 2-succinyl-6-hydroxy-2,4-cyclohexadiene-1-carboxylate synthase (EC 4.2.99.20). Genes: menH (E2626_15840, A0A4Y8LB30)
  5-enolpyruvoyl-6-hydroxy-2-succinyl-cyclohex-3-ene-1-carboxylate = (1R,6R)-6-hydroxy-2-succinyl-cyclohexa-2,4-diene-1-carboxylate + pyruvate [RHEA:25597]
Member: 1,4-dihydroxy-2-naphthoyl-CoA synthase (EC 4.1.3.36). Genes: menB (E2626_15845, A0A4Y8L7H9)
  2-succinylbenzoyl-CoA + H(+) = 1,4-dihydroxy-2-naphthoyl-CoA + H2O [RHEA:26562]
Other members. Genes: menC (E2626_15855, A0A4Y8L6M1)
